A KEGG organism pathway
Organism: Kosakonia radicincitans (Prokaryotes > Bacteria > Enterobacteria > Kosakonia)
Derived from the reference map by orthology, which does not show that the pathway is active here.

Reaction sequence 1
(1) L-Aspartate => Iminoaspartate. L-Aspartate + Oxygen <=> Iminoaspartate + Hydrogen peroxide (R00481, EC 1.4.3.16). Catalysed by L-aspartate oxidase: A3780_17390.
(2) Iminoaspartate => Quinolinate. Quinolinate + 2 H2O + Orthophosphate <=> Iminoaspartate + Glycerone phosphate (R04292, EC 2.5.1.72). Catalysed by quinolinate synthase: A3780_06785.
(3) Quinolinate => Nicotinate D-ribonucleotide. Nicotinate D-ribonucleotide + Diphosphate + CO2 <=> Quinolinate + 5-Phospho-alpha-D-ribose 1-diphosphate (R03348, EC 2.4.2.19). Catalysed by nicotinate-nucleotide pyrophosphorylase (carboxylating): A3780_02800.
(4) Nicotinate D-ribonucleotide <=> Deamino-NAD+. ATP + Nicotinate D-ribonucleotide <=> Diphosphate + Deamino-NAD+ (R03005, EC 2.7.7.1, 2.7.7.18). Catalysed by nicotinate-nucleotide adenylyltransferase: A3780_06390; HTH-type transcriptional regulator, transcriptional repressor of NAD biosynthesis genes: A3780_02300.
(5) Deamino-NAD+ => NAD+. ATP + Deamino-NAD+ + Ammonia <=> AMP + Diphosphate + NAD+ (R00189, EC 6.3.1.5). Catalysed by NAD+ synthase: nadE (A3780_09350).

Further reactions
* Succinate semialdehyde => Succinate. Succinate semialdehyde + NAD+ + H2O <=> Succinate + NADH + H+ (R00713, EC 1.2.1.16, 1.2.1.24). Catalysed by succinate-semialdehyde dehydrogenase / glutarate-semialdehyde dehydrogenase: A3780_02075, A3780_08950, gabD (A3780_22280); succinate-semialdehyde dehydrogenase: A3780_10565.
* Succinate semialdehyde => Succinate. Succinate semialdehyde + NADP+ + H2O <=> Succinate + NADPH + H+ (R00714, EC 1.2.1.16, 1.2.1.79). Catalysed by succinate-semialdehyde dehydrogenase / glutarate-semialdehyde dehydrogenase: A3780_02075, A3780_08950, gabD; succinate-semialdehyde dehydrogenase: A3780_10565.
* Nicotinate D-ribonucleotide <=> Nicotinate. Nicotinate D-ribonucleotide + Diphosphate + ADP + Orthophosphate <=> Nicotinate + 5-Phospho-alpha-D-ribose 1-diphosphate + ATP + H2O + H+ (R01724, EC 6.3.4.21). Catalysed by nicotinate phosphoribosyltransferase: A3780_07895.
* Nicotinate D-ribonucleotide => Nicotinate D-ribonucleoside. Nicotinate D-ribonucleotide + H2O <=> Nicotinate D-ribonucleoside + Orthophosphate (R03346, EC 3.1.3.5). Catalysed by 5'-nucleotidase: A3780_06510; 5'/3'-nucleotidase: A3780_15445, surE (A3780_19275); 5'-nucleotidase / UDP-sugar diphosphatase: ushA (A3780_04915).
* Nicotinate D-ribonucleoside <=> Nicotinate. Nicotinate D-ribonucleoside + Orthophosphate <=> Nicotinate + alpha-D-Ribose 1-phosphate + H+ (R02295, EC 2.4.2.1). Catalysed by purine-nucleoside phosphorylase: deoD (A3780_02275).
* Deamino-NAD+ => Nicotinate D-ribonucleotide. Deamino-NAD+ + H2O <=> AMP + Nicotinate D-ribonucleotide (R03004, EC 3.6.1.22, 3.6.1.9). Catalysed by NAD+ diphosphatase: nudC (A3780_25995); nucleoside triphosphate diphosphatase: mazG (A3780_03400).
* Nicotinamide => Nicotinate. Nicotinamide + H2O <=> Nicotinate + Ammonia (R01268, EC 3.5.1.19). Catalysed by nicotinamidase/pyrazinamidase: A3780_09250.
* NAD+ => Nicotinamide D-ribonucleotide. NAD+ + H2O <=> AMP + Nicotinamide D-ribonucleotide (R00103, EC 3.6.1.22, 3.6.1.9). Catalysed by NAD+ diphosphatase: nudC; nucleoside triphosphate diphosphatase: mazG.
* Nicotinamide D-ribonucleotide <=> NAD+. ATP + Nicotinamide D-ribonucleotide <=> Diphosphate + NAD+ (R00137, EC 2.7.7.1, 2.7.7.18). Catalysed by nicotinate-nucleotide adenylyltransferase: A3780_06390; HTH-type transcriptional regulator, transcriptional repressor of NAD biosynthesis genes: A3780_02300.
* NAD+ => NADP+. ATP + NAD+ <=> ADP + NADP+ (R00104, EC 2.7.1.23). Catalysed by NAD+ kinase: ppnK (A3780_17705).
* NAD+ <=> NADP+. NADPH + NAD+ <=> NADP+ + NADH (R00112, EC 1.6.1.1). Catalysed by NAD(P) transhydrogenase: A3780_25375.
* NAD+ => Nicotinamide. NAD+ + Histone N6-acetyl-L-lysine + H2O <=> Nicotinamide + Histone-L-lysine + O-Acetyl-ADP-ribose + H+ (R10633, EC 2.3.1.286). Catalysed by NAD-dependent protein deacetylase/lipoamidase: A3780_08930.
* NAD+ => Nicotinamide. NAD+ + Protein N6-acetyl-L-lysine + H2O <=> Nicotinamide + Protein lysine + O-Acetyl-ADP-ribose + H+ (R10634, EC 2.3.1.286). Catalysed by NAD-dependent protein deacetylase/lipoamidase: A3780_08930.
* NAD+ <=> NADP+. NADPH + NAD+ + H+ <=> NADP+ + NADH + H+ (R13176, EC 7.1.1.1). Catalysed by proton-translocating NAD(P)+ transhydrogenase subunit alpha: pntA (A3780_10010); proton-translocating NAD(P)+ transhydrogenase subunit beta: pntB (A3780_10015).
* Nicotinamide D-ribonucleotide <=> Nicotinamide. Nicotinamide D-ribonucleotide + Diphosphate <=> Nicotinamide + 5-Phospho-alpha-D-ribose 1-diphosphate (R01271, EC 2.4.2.12). Catalysed by nicotinamide phosphoribosyltransferase: A3780_22805.
* Nicotinamide D-ribonucleotide => Nicotinate D-ribonucleotide. Nicotinamide D-ribonucleotide + H2O <=> Nicotinate D-ribonucleotide + Ammonia (R02322, EC 3.5.1.42). Catalysed by nicotinamide-nucleotide amidase: A3780_18480.
* Nicotinamide D-ribonucleotide => Nicotinamide-beta-riboside. Nicotinamide D-ribonucleotide + H2O <=> Nicotinamide-beta-riboside + Orthophosphate (R02323, EC 3.1.3.5). Catalysed by 5'-nucleotidase: A3780_06510; 5'/3'-nucleotidase: A3780_15445, surE; 5'-nucleotidase / UDP-sugar diphosphatase: ushA.
* Nicotinamide-beta-riboside <=> Nicotinamide. Nicotinamide-beta-riboside + Orthophosphate <=> Nicotinamide + alpha-D-Ribose 1-phosphate (R02294, EC 2.4.2.1). Catalysed by purine-nucleoside phosphorylase: deoD.
* Nicotinamide-beta-riboside => Nicotinamide D-ribonucleotide. ATP + Nicotinamide-beta-riboside <=> ADP + Nicotinamide D-ribonucleotide (R02324, EC 2.7.1.22). Catalysed by HTH-type transcriptional regulator, transcriptional repressor of NAD biosynthesis genes: A3780_02300.

Name of this pathway: Nicotinate and nicotinamide metabolism - Kosakonia radicincitans
KEGG pathway krd00760
Class: Metabolism > Metabolism of cofactors and vitamins

Modules complete in this genome
* NAD biosynthesis, aspartate => quinolinate => NAD (M00115)
